CTP biosynthesis via de novo pathway in Mycobacterium dioxanotrophicus

Class: Pyrimidine metabolism. Proteins placed by automatic annotation (unreviewed entries).

Sub-pathway: UDP from UMP (UMPK route)
Step 1 of 1: UMP kinase (EC 2.7.4.22). Genes: pyrH (BTO20_22860, A0A1Y0C710)
  UMP + ATP = UDP + ADP [RHEA:24400]

Sub-pathway: CTP from UDP
Step 2 of 2: CTP synthase (glutamine hydrolyzing) (EC 6.3.4.2). Genes: pyrG (BTO20_14685, A0A1Y0C3E9)
  UTP + L-glutamine + ATP + H2O = CTP + L-glutamate + ADP + phosphate + 2 H(+) [RHEA:26426]
  UTP + NH4(+) + ATP = CTP + ADP + phosphate + 2 H(+) [RHEA:16597]
  L-glutamine + H2O = L-glutamate + NH4(+) [RHEA:15889]
